Organism: Spongiactinospora gelatinilytica. Proteins placed by automatic annotation (unreviewed entries).

Sub-pathway: 1-deoxy-D-xylulose 5-phosphate from D-glyceraldehyde 3-phosphate and pyruvate
Step 1 of 1: 1-deoxy-D-xylulose-5-phosphate synthase (EC 2.2.1.7). Genes: dxs (C1I98_36030, A0A2W2F724)
  D-glyceraldehyde 3-phosphate + pyruvate + H(+) = 1-deoxy-D-xylulose 5-phosphate + CO2 [RHEA:12605]

Pathway: 1-deoxy-D-xylulose 5-phosphate biosynthesis (metabolic intermediate biosynthesis) in Spongiactinospora gelatinilytica.
